Nitrate reduction (denitrification) in Pseudomonas corrugata

Class: Nitrogen metabolism. Proteins placed by automatic annotation (unreviewed entries).

Sub-pathway: dinitrogen from nitrate
Step 4 of 4: nitrous-oxide reductase (EC 1.7.2.4). Genes: nosZ (ALQ77_03216, A0A3M3EJH9)
  N2 + 2 Fe(III)-[cytochrome c] + H2O = nitrous oxide + 2 Fe(II)-[cytochrome c] + 2 H(+) [RHEA:43108]
